# RNA biosynthesis > DNA-dependent RNA polymerase (Pol) complexes > Pol III catalytic components

Organism: Sorghum bicolor
Source: MapMan bin assignment (PLAZA 5.0)

RNA biosynthesis > DNA-dependent RNA polymerase (Pol) complexes > Pol III catalytic components > subunit 1 (1):
LOC8073709

RNA biosynthesis > DNA-dependent RNA polymerase (Pol) complexes > Pol III catalytic components > subunit 2 (1):
- LOC8077347 (DNA-directed RNA polymerase III subunit 2)

Identifier: 15.1.3
Parent bin: RNA biosynthesis > DNA-dependent RNA polymerase (Pol) complexes
Child terms with annotated genes: RNA biosynthesis > DNA-dependent RNA polymerase (Pol) complexes > Pol III catalytic components > subunit 1 (1); RNA biosynthesis > DNA-dependent RNA polymerase (Pol) complexes > Pol III catalytic components > subunit 2 (1)
